# Vesicle trafficking > post-Golgi trafficking > clathrin coated vesicle (CCV) machinery > TPLATE cargo co-adaptor complex > component CAP1/ECA4

Organism: Musa acuminata
Source: MapMan bin assignment (PLAZA 5.0)

Genes assigned to this bin (3):
- Ma09_g03940
- Ma06_g35140
- Ma11_g22730

Identifier: 22.3.1.7.6
Parent bin: Vesicle trafficking > post-Golgi trafficking > clathrin coated vesicle (CCV) machinery > TPLATE cargo co-adaptor complex
